A KEGG organism pathway
Organism: Antarcticibacterium flavum (Prokaryotes > Bacteria > Bacteroidota > Antarcticibacterium)
Genes are placed on KEGG's reference pathway by orthology. The organism may not use every step.

Genes
* FHG64_13375: peptidase M15 [K08641; EC 3.4.13.22]
* FHG64_13930: D-alanine--D-alanine ligase [K01921; EC 6.3.2.4]
* alr (FHG64_09920): alanine racemase [K01775; EC 5.1.1.1]
* murF (FHG64_07355): UDP-N-acetylmuramoyl-tripeptide--D-alanyl-D-alanine ligase [K01929; EC 6.3.2.10]
* FHG64_06680: phospho-N-acetylmuramoyl-pentapeptide-transferase [K01000; EC 2.7.8.13]
* murG (FHG64_06660): undecaprenyldiphospho-muramoylpentapeptide beta-N-acetylglucosaminyltransferase [K02563; EC 2.4.1.227]

Name of this pathway: Vancomycin resistance - Antarcticibacterium flavum
KEGG pathway afla01502
Class: Human Diseases > Drug resistance: antimicrobial

Vancomycin (VCM) is a glycopeptide antibiotic agent that inhibits the synthesis of peptidolgycan in the production of bacterial cell walls. It is active in most Gram-positive bacteria and acts by binding to the D-Ala-D-Ala C-terminus of pentapeptide, thus blocking the addition of subunits to the peptidoglycan backbone. The resistance to VCM was first described among enterococci in the late 1980s in Europe. Subsequently, vancomycin-resistant enteococci (VRE) have been observed in many countries. The genes encoding resistance are carried on plasmids that can tranfer themselves from cell to cell and on tranponsons that can jump from plamids to the chromosome. Up to now, at least six resistance operon types are characterized, namely VanA, VanB, VanC, VanD, VanE and VanG. The VanA and VanB operons are detected on plasmids or in the chromosome, whereas the rest are found in the chromosome. In addition, Streptomyces, which is non-pathogenic, non-glycopeptide-producing actinomycete, also shows high-level resistance to VCM. In Streptomyces, novel genes (vanK and vanJ) are characterized with no counterparts found in the resistance clusters of pathogenic bacteria. The expression of vancomycin resistance pathway is induced by the VanS-VanR two component system, and D-Ala-D-Lac or D-Ala-D-Ser dipsipeptides are formed in place of D-Ala-D-Ala dipeptide. Thus, VCM cannot bind to pentadepsipeptide[D-Lac] or pentadepsipeptide[D-Ser]. The D-Ala-D-Lac variation shows high levels of resistance to VCM, especially in VanA type, wheras the D-Ala-D-Ser variation shows low levels of resistance. The modified pepidoglycan can interact with cross-linking enzymes (PBPs), thus cell wall is successfully formed.
